Nucleotide-sugar metabolism in Enterococcus caccae ATCC BAA-1240

Class: Carbohydrate metabolism. Proteins placed by automatic annotation (unreviewed entries).

Member: UTP--glucose-1-phosphate uridylyltransferase (EC 2.7.7.9). Genes: UC7_01489 (R3WXQ5)
  alpha-D-glucose 1-phosphate + UTP + H(+) = UDP-alpha-D-glucose + diphosphate [RHEA:19889]
